Vax2
Organism: Mus musculus (translated from human by orthology)
Evidence: text mining, prediction, high-throughput screens or automatic expansion of pathway diagrams; not curated as such by hand
Identifier: Q9WTP9
Protein name: Ventral anterior homeobox 2

Text-mined or predicted regulation:
1. Transcription factors without a cited paper, each regulates transcription of Vax2: Cebpa, Ctcf, E2f1, Egr1, Foxa1, Foxp1, Hnf4a, Sox2, Tfap2c [PAZAR, DoRothEA confidence D]; Ctbp2, Suz12, Tcf12 [ENCODE-proximal]